Phosphatidylglycerol biosynthesis in Tachuris rubrigastra

Class: Phospholipid metabolism. Proteins placed by automatic annotation (unreviewed entries).

Sub-pathway: phosphatidylglycerol from CDP-diacylglycerol
Step 1 of 2: CDP-diacylglycerol--glycerol-3-phosphate 1-phosphatidyltransferase (EC 2.7.8.5). Genes: Pgs1 (TACRUB_R09812, A0A7K4WME5)
  a CDP-1,2-diacyl-sn-glycerol + sn-glycerol 3-phosphate = a 1,2-diacyl-sn-glycero-3-phospho-(1'-sn-glycero-3'-phosphate) + CMP + H(+) [RHEA:12593]
